Organism: Okeania hirsuta. Proteins placed by automatic annotation (unreviewed entries).

Sub-pathway: D-ribose 5-phosphate from beta-D-ribopyranose
Step 2 of 2: ribokinase (EC 2.7.1.15). Genes: rbsK (D5R40_21290, A0A3N6P6X0)
  D-ribose + ATP = D-ribose 5-phosphate + ADP + H(+) [RHEA:13697]

Pathway: D-ribose degradation (carbohydrate metabolism) in Okeania hirsuta.
